Thiamine diphosphate biosynthesis in Parachlamydia acanthamoebae UV-7

Class: Cofactor biosynthesis. Proteins placed by automatic annotation (unreviewed entries).

Sub-pathway: thiamine diphosphate from thiamine phosphate
Step 1 of 1: thiamine-phosphate kinase (EC 2.7.4.16). Genes: thiL (PUV_24780, F8L2B5)
  thiamine phosphate + ATP = thiamine diphosphate + ADP [RHEA:15913]
